# Purine metabolism - Corynebacterium canis
KEGG pathway ccaw00230
Organism: Corynebacterium canis (Prokaryotes > Bacteria > Actinomycetota > Corynebacterium)
Derived from the reference map by orthology, which does not show that the pathway is active here.
Class: Metabolism > Nucleotide metabolism

[De novo purine biosynthesis, PRPP + glutamine => IMP (module M00048, complete in this genome)]
(1) 5-Phospho-alpha-D-ribose 1-diphosphate + L-Glutamine => 5-Phosphoribosylamine. 5-Phosphoribosylamine + Diphosphate + L-Glutamate <=> L-Glutamine + 5-Phospho-alpha-D-ribose 1-diphosphate + H2O (R01072, EC 2.4.2.14). Catalysed by amidophosphoribosyltransferase: purF (CCANI_11765).
(2) 5-Phosphoribosylamine => 5'-Phosphoribosylglycinamide. ATP + 5-Phosphoribosylamine + Glycine <=> ADP + Orthophosphate + 5'-Phosphoribosylglycinamide (R04144, EC 6.3.4.13). Catalysed by phosphoribosylamine---glycine ligase: purD (CCANI_11970).
(3) 5'-Phosphoribosylglycinamide => 5'-Phosphoribosyl-N-formylglycinamide. 10-Formyltetrahydrofolate + 5'-Phosphoribosylglycinamide <=> Tetrahydrofolate + 5'-Phosphoribosyl-N-formylglycinamide (R04325, EC 2.1.2.2). Catalysed by phosphoribosylglycinamide formyltransferase 1: purN (CCANI_03955). Alternatively: Formate + ATP + 5'-Phosphoribosylglycinamide <=> ADP + Orthophosphate + 5'-Phosphoribosyl-N-formylglycinamide (R06974, EC 6.3.1.21). Catalysed by phosphoribosylglycinamide formyltransferase 2: purT (CCANI_12615).
(4) 5'-Phosphoribosyl-N-formylglycinamide => 2-(Formamido)-N1-(5'-phosphoribosyl)acetamidine. ATP + 5'-Phosphoribosyl-N-formylglycinamide + L-Glutamine + H2O <=> ADP + Orthophosphate + 2-(Formamido)-N1-(5'-phosphoribosyl)acetamidine + L-Glutamate (R04463, EC 6.3.5.3). Catalysed by phosphoribosylformylglycinamidine synthase subunit PurS: CCANI_11815; phosphoribosylformylglycinamidine synthase subunit PurQ / glutaminase: purQ (CCANI_11810); phosphoribosylformylglycinamidine synthase subunit PurL: purL (CCANI_11805).
(5) 2-(Formamido)-N1-(5'-phosphoribosyl)acetamidine => Aminoimidazole ribotide. ATP + 2-(Formamido)-N1-(5'-phosphoribosyl)acetamidine <=> ADP + Orthophosphate + Aminoimidazole ribotide (R04208, EC 6.3.3.1). Catalysed by phosphoribosylformylglycinamidine cyclo-ligase: purM (CCANI_11760).
(6) Aminoimidazole ribotide => 5-Carboxyamino-1-(5-phospho-D-ribosyl)imidazole. ATP + Aminoimidazole ribotide + HCO3- <=> ADP + Orthophosphate + 5-Carboxyamino-1-(5-phospho-D-ribosyl)imidazole (R07404, EC 6.3.4.18). Catalysed by 5-(carboxyamino)imidazole ribonucleotide synthase: purK (CCANI_02940).
(7) 5-Carboxyamino-1-(5-phospho-D-ribosyl)imidazole <=> 1-(5-Phospho-D-ribosyl)-5-amino-4-imidazolecarboxylate (R07405, EC 5.4.99.18). Catalysed by 5-(carboxyamino)imidazole ribonucleotide mutase: purE (CCANI_02945).
(8) 1-(5-Phospho-D-ribosyl)-5-amino-4-imidazolecarboxylate <=> 1-(5'-Phosphoribosyl)-5-amino-4-(N-succinocarboxamide)-imidazole. ATP + 1-(5-Phospho-D-ribosyl)-5-amino-4-imidazolecarboxylate + L-Aspartate <=> ADP + Orthophosphate + 1-(5'-Phosphoribosyl)-5-amino-4-(N-succinocarboxamide)-imidazole (R04591, EC 6.3.2.6). Catalysed by phosphoribosylaminoimidazole-succinocarboxamide synthase: purC (CCANI_11940).
(9) 1-(5'-Phosphoribosyl)-5-amino-4-(N-succinocarboxamide)-imidazole <=> 1-(5'-Phosphoribosyl)-5-amino-4-imidazolecarboxamide. 1-(5'-Phosphoribosyl)-5-amino-4-(N-succinocarboxamide)-imidazole <=> Fumarate + 1-(5'-Phosphoribosyl)-5-amino-4-imidazolecarboxamide (R04559, EC 4.3.2.2). Catalysed by adenylosuccinate lyase: purB (CCANI_11945).
(10) 1-(5'-Phosphoribosyl)-5-amino-4-imidazolecarboxamide => 1-(5'-Phosphoribosyl)-5-formamido-4-imidazolecarboxamide. 10-Formyltetrahydrofolate + 1-(5'-Phosphoribosyl)-5-amino-4-imidazolecarboxamide <=> Tetrahydrofolate + 1-(5'-Phosphoribosyl)-5-formamido-4-imidazolecarboxamide (R04560, EC 2.1.2.3). Catalysed by phosphoribosylaminoimidazolecarboxamide formyltransferase / IMP cyclohydrolase: purH (CCANI_03960).
(11) 1-(5'-Phosphoribosyl)-5-formamido-4-imidazolecarboxamide <=> IMP. IMP + H2O <=> 1-(5'-Phosphoribosyl)-5-formamido-4-imidazolecarboxamide (R01127, EC 3.5.4.10). Catalysed by phosphoribosylaminoimidazolecarboxamide formyltransferase / IMP cyclohydrolase: purH.

[Guanine ribonucleotide biosynthesis, IMP => GDP,GTP (module M00050, complete in this genome)]
(1) IMP => Xanthosine 5'-phosphate. IMP + NAD+ + H2O <=> Xanthosine 5'-phosphate + NADH + H+ (R01130, EC 1.1.1.205). Catalysed by IMP dehydrogenase: guaB (CCANI_02280), CCANI_02285.
(2) Xanthosine 5'-phosphate => GMP. ATP + Xanthosine 5'-phosphate + Ammonia <=> AMP + Diphosphate + GMP (R01230, EC 6.3.5.2). Catalysed by GMP synthase (glutamine-hydrolysing): guaA1 (CCANI_02330), CCANI_07370, guaA2 (CCANI_07375). Alternatively: ATP + Xanthosine 5'-phosphate + L-Glutamine + H2O <=> AMP + Diphosphate + GMP + L-Glutamate (R01231, EC 6.3.5.2). Catalysed by GMP synthase (glutamine-hydrolysing): guaA1, CCANI_07370, guaA2.
(3) GMP <=> GDP. ATP + GMP <=> ADP + GDP (R00332, EC 2.7.4.8). Catalysed by guanylate kinase: gmk (CCANI_07730).
(4) GDP <=> GTP. ATP + GDP <=> ADP + GTP (R00330, EC 2.7.4.6). Catalysed by nucleoside-diphosphate kinase: ndk (CCANI_10770).

[Adenine ribonucleotide biosynthesis, IMP => ADP,ATP (module M00049, complete in this genome)]
(1) IMP => N6-(1,2-Dicarboxyethyl)-AMP. GTP + IMP + L-Aspartate <=> GDP + Orthophosphate + N6-(1,2-Dicarboxyethyl)-AMP (R01135, EC 6.3.4.4). Catalysed by adenylosuccinate synthase: purA (CCANI_12620).
(2) N6-(1,2-Dicarboxyethyl)-AMP => AMP. N6-(1,2-Dicarboxyethyl)-AMP <=> Fumarate + AMP (R01083, EC 4.3.2.2). Catalysed by adenylosuccinate lyase: purB.
(3) AMP <=> ADP. ATP + AMP <=> 2 ADP (R00127, EC 2.7.4.3). Catalysed by adenylate kinase: adk (CCANI_01965).
(4) ADP <=> ATP. ATP + NDP <=> ADP + Nucleoside triphosphate (R00331, EC 2.7.4.6). Catalysed by nucleoside-diphosphate kinase: ndk.

[Deoxyribonucleotide biosynthesis, ADP/GDP/CDP/UDP => dATP/dGTP/dCTP/dUTP (module M00053, complete in this genome)]
(1) ADP => dADP. dADP + Thioredoxin disulfide + H2O <=> Thioredoxin + ADP (R02017, EC 1.17.4.1). Catalysed by ribonucleoside-diphosphate reductase alpha chain: nrdE2 (CCANI_11445); ribonucleoside-diphosphate reductase beta chain: nrdF2 (CCANI_11435).
(2) dADP <=> dATP. ATP + dADP <=> ADP + dATP (R01137, EC 2.7.4.6). Catalysed by nucleoside-diphosphate kinase: ndk.
(3) New starting compound: GDP => dGDP. dGDP + Thioredoxin disulfide + H2O <=> GDP + Thioredoxin (R02019, EC 1.17.4.1). Catalysed by ribonucleoside-diphosphate reductase alpha chain: nrdE2; ribonucleoside-diphosphate reductase beta chain: nrdF2.
(4) dGDP <=> dGTP. ATP + dGDP <=> ADP + dGTP (R01857, EC 2.7.4.6). Catalysed by nucleoside-diphosphate kinase: ndk.
(5) New starting compound: CDP => dCDP. dCDP + Thioredoxin disulfide + H2O <=> Thioredoxin + CDP (R02024, EC 1.17.4.1). Catalysed by ribonucleoside-diphosphate reductase alpha chain: nrdE2; ribonucleoside-diphosphate reductase beta chain: nrdF2.
(6) dCDP => dCTP. ATP + dCDP <=> ADP + dCTP (R02326, EC 2.7.4.6). Catalysed by nucleoside-diphosphate kinase: ndk.
(7) New starting compound: UDP => dUDP. dUDP + Thioredoxin disulfide + H2O <=> Thioredoxin + UDP (R02018, EC 1.17.4.1). Catalysed by ribonucleoside-diphosphate reductase alpha chain: nrdE2; ribonucleoside-diphosphate reductase beta chain: nrdF2.
(8) dUDP => dUTP. ATP + dUDP <=> ADP + dUTP (R02331, EC 2.7.4.6). Catalysed by nucleoside-diphosphate kinase: ndk.

[Further reactions]
Adenosine => Inosine. Adenosine + H2O <=> Inosine + Ammonia (R01560, EC 3.5.4.4). Catalysed by adenosine deaminase: CCANI_02675; purine-nucleoside/S-methyl-5'-thioadenosine phosphorylase / adenosine deaminase: yfiH (CCANI_09635).
Inosine <=> Hypoxanthine. Inosine + Orthophosphate <=> Hypoxanthine + alpha-D-Ribose 1-phosphate (R01863, EC 2.4.2.1). Catalysed by purine-nucleoside phosphorylase: deoD (CCANI_03625); purine-nucleoside/S-methyl-5'-thioadenosine phosphorylase / adenosine deaminase: yfiH.
Guanosine <=> Guanine. Guanosine + Orthophosphate <=> Guanine + alpha-D-Ribose 1-phosphate (R02147, EC 2.4.2.1). Catalysed by purine-nucleoside phosphorylase: deoD; purine-nucleoside/S-methyl-5'-thioadenosine phosphorylase / adenosine deaminase: yfiH.
D-Ribose 5-phosphate => 5-Phospho-alpha-D-ribose 1-diphosphate. ATP + D-Ribose 5-phosphate <=> AMP + 5-Phospho-alpha-D-ribose 1-diphosphate (R01049, EC 2.7.6.1). Catalysed by ribose-phosphate pyrophosphokinase: prs (CCANI_04515).
1-(5'-Phosphoribosyl)-5-amino-4-imidazolecarboxamide <=> 5-Amino-4-imidazolecarboxyamide. 1-(5'-Phosphoribosyl)-5-amino-4-imidazolecarboxamide + Diphosphate <=> 5-Amino-4-imidazolecarboxyamide + 5-Phospho-alpha-D-ribose 1-diphosphate (R04378, EC 2.4.2.7). Catalysed by adenine phosphoribosyltransferase: apt (CCANI_07970).
Hypoxanthine => IMP. IMP + Diphosphate <=> Hypoxanthine + 5-Phospho-alpha-D-ribose 1-diphosphate (R01132, EC 2.4.2.8). Catalysed by hypoxanthine phosphoribosyltransferase: hpt (CCANI_12305).
Adenine <=> Deoxyadenosine. Deoxyadenosine + Orthophosphate <=> Adenine + 2-Deoxy-D-ribose 1-phosphate (R02557, EC 2.4.2.1). Catalysed by purine-nucleoside phosphorylase: deoD.
dAMP <=> dADP. ATP + dAMP <=> ADP + dADP (R01547, EC 2.7.4.3). Catalysed by adenylate kinase: adk.
Deoxyadenosine => Deoxyinosine. Deoxyadenosine + H2O <=> Deoxyinosine + Ammonia (R02556, EC 3.5.4.4). Catalysed by adenosine deaminase: CCANI_02675.
Deoxyinosine <=> Hypoxanthine. Deoxyinosine + Orthophosphate <=> Hypoxanthine + 2-Deoxy-D-ribose 1-phosphate (R02748, EC 2.4.2.1). Catalysed by purine-nucleoside phosphorylase: deoD.
AMP <=> Adenine. AMP + Diphosphate <=> Adenine + 5-Phospho-alpha-D-ribose 1-diphosphate (R00190, EC 2.4.2.7). Catalysed by adenine phosphoribosyltransferase: apt.
Adenosine <=> Adenine. Adenosine + Orthophosphate <=> Adenine + alpha-D-Ribose 1-phosphate (R01561, EC 2.4.2.1). Catalysed by purine-nucleoside phosphorylase: deoD; purine-nucleoside/S-methyl-5'-thioadenosine phosphorylase / adenosine deaminase: yfiH.
Xanthine => Xanthosine 5'-phosphate. Xanthosine 5'-phosphate + Diphosphate <=> Xanthine + 5-Phospho-alpha-D-ribose 1-diphosphate (R02142, EC 2.4.2.8). Catalysed by hypoxanthine phosphoribosyltransferase: hpt.
Xanthosine <=> Xanthine. Xanthosine + Orthophosphate <=> Xanthine + alpha-D-Ribose 1-phosphate (R02297, EC 2.4.2.1). Catalysed by purine-nucleoside phosphorylase: deoD.
ADP => P1,P4-Bis(5'-adenosyl)tetraphosphate. ADP + ATP <=> Orthophosphate + P1,P4-Bis(5'-adenosyl)tetraphosphate (R00126, EC 2.7.7.53). Catalysed by ATP adenylyltransferase: CCANI_08075.
ATP => 3',5'-Cyclic AMP. ATP <=> 3',5'-Cyclic AMP + Diphosphate (R00089, EC 4.6.1.1). Catalysed by adenylate cyclase: cyaB (CCANI_00905).
ATP => dATP. ATP + Formate <=> dATP + CO2 + H2O (R11634, EC 1.1.98.6). Catalysed by ribonucleoside-triphosphate reductase (formate): nrdD (CCANI_09985).
Guanine => GMP. GMP + Diphosphate <=> Guanine + 5-Phospho-alpha-D-ribose 1-diphosphate (R01229, EC 2.4.2.8). Catalysed by hypoxanthine phosphoribosyltransferase: hpt.
dGTP => dGMP. dGTP + H2O <=> dGMP + Diphosphate (R01855, EC 3.6.1.-). Catalysed by XTP/dITP diphosphohydrolase: CCANI_11300.
dGMP <=> dGDP. ATP + dGMP <=> ADP + dGDP (R02090, EC 2.7.4.8). Catalysed by guanylate kinase: gmk.
N6-Succino-2-amino-2'-deoxyadenylate => dZMP. N6-Succino-2-amino-2'-deoxyadenylate <=> dZMP + Fumarate (R12851, EC 4.3.2.2). Catalysed by adenylosuccinate lyase: purB.
dZMP => dZDP. dZMP + ATP <=> dZDP + ADP (R12852, EC 2.7.4.8). Catalysed by guanylate kinase: gmk.
dZDP => dZTP. dZDP + ATP <=> dZTP + ADP (R12853, EC 2.7.4.6). Catalysed by nucleoside-diphosphate kinase: ndk.
Deoxyguanosine <=> Guanine. Deoxyguanosine + Orthophosphate <=> Guanine + 2-Deoxy-D-ribose 1-phosphate (R01969, EC 2.4.2.1). Catalysed by purine-nucleoside phosphorylase: deoD.
dGTP => Deoxyguanosine. dGTP + H2O <=> Deoxyguanosine + Triphosphate (R01856, EC 3.1.5.1). Catalysed by dGTPase: dgt (CCANI_10205).
GTP => Guanosine 3'-diphosphate 5'-triphosphate. ATP + GTP <=> AMP + Guanosine 3'-diphosphate 5'-triphosphate (R00429, EC 2.7.6.5). Catalysed by GTP diphosphokinase / guanosine-3',5'-bis(diphosphate) 3'-diphosphatase: relA (CCANI_07965).
Guanosine 3'-diphosphate 5'-triphosphate <=> Guanosine 3',5'-bis(diphosphate). Guanosine 3'-diphosphate 5'-triphosphate + H2O <=> Guanosine 3',5'-bis(diphosphate) + Orthophosphate (R03409, EC 3.6.1.11, 3.6.1.40). Catalysed by exopolyphosphatase / guanosine-5'-triphosphate,3'-diphosphate pyrophosphatase: ppx (CCANI_01275), gppA (CCANI_04600).
Guanosine 3',5'-bis(diphosphate) <=> GDP. Guanosine 3',5'-bis(diphosphate) + H2O <=> GDP + Diphosphate (R00336, EC 3.1.7.2). Catalysed by GTP diphosphokinase / guanosine-3',5'-bis(diphosphate) 3'-diphosphatase: relA.
GTP => 3',5'-Cyclic GMP. GTP <=> 3',5'-Cyclic GMP + Diphosphate (R00434, EC 4.6.1.1). Catalysed by adenylate cyclase: cyaB.
GTP => dGTP. GTP + Formate <=> dGTP + CO2 + H2O (R11633, EC 1.1.98.6). Catalysed by ribonucleoside-triphosphate reductase (formate): nrdD.
IDP <=> ITP. ATP + IDP <=> ADP + ITP (R00722, EC 2.7.4.6). Catalysed by nucleoside-diphosphate kinase: ndk.
ITP => IMP. ITP + H2O <=> IMP + Diphosphate (R00720, EC 3.6.1.66). Catalysed by XTP/dITP diphosphohydrolase: CCANI_11300.
alpha-D-Ribose 1-phosphate <=> D-Ribose 5-phosphate (R01057, EC 5.4.2.2). Catalysed by phosphoglucomutase: pgm (CCANI_11520).
XTP => Xanthosine 5'-phosphate. XTP + H2O <=> Xanthosine 5'-phosphate + Diphosphate (R02720, EC 3.6.1.66). Catalysed by XTP/dITP diphosphohydrolase: CCANI_11300.
dIDP <=> dITP. ATP + dIDP <=> ADP + dITP (R03530, EC 2.7.4.6). Catalysed by nucleoside-diphosphate kinase: ndk.
dITP => 2'-Deoxyinosine 5'-phosphate. dITP + H2O <=> 2'-Deoxyinosine 5'-phosphate + Diphosphate (R03531, EC 3.6.1.66). Catalysed by XTP/dITP diphosphohydrolase: CCANI_11300.
Sulfate => Adenylyl sulfate. ATP + Sulfate <=> Diphosphate + Adenylyl sulfate (R00529, EC 2.7.7.4). Catalysed by sulfate adenylyltransferase subunit 1: cysNC (CCANI_05940); sulfate adenylyltransferase subunit 2: cysD (CCANI_05935).
Adenylyl sulfate => P1,P4-Bis(5'-adenosyl)tetraphosphate. Adenylyl sulfate + ATP <=> Sulfate + P1,P4-Bis(5'-adenosyl)tetraphosphate (R01618, EC 2.7.7.53). Catalysed by ATP adenylyltransferase: CCANI_08075.

[Modules complete in this genome]
De novo purine biosynthesis, PRPP + glutamine => IMP (M00048)
Adenine ribonucleotide biosynthesis, IMP => ADP,ATP (M00049)
Guanine ribonucleotide biosynthesis, IMP => GDP,GTP (M00050)
Deoxyribonucleotide biosynthesis, ADP/GDP/CDP/UDP => dATP/dGTP/dCTP/dUTP (M00053)
PRPP biosynthesis, ribose-5P => PRPP (M00005)
